Tetrahydrofolate interconversion in Moritella marina ATCC 15381

Class: One-carbon metabolism. Proteins placed by automatic annotation (unreviewed entries).

Member: glycine hydroxymethyltransferase (EC 2.1.2.1). Genes: glyA (FR932_21350, A0A5J6WQA2)
  (6R)-5,10-methylene-5,6,7,8-tetrahydrofolate + glycine + H2O = (6S)-5,6,7,8-tetrahydrofolate + L-serine [RHEA:15481]
Member: methylenetetrahydrofolate reductase (NADH) (EC 1.5.1.54); methylenetetrahydrofolate reductase [NAD(P)H] (EC 1.5.1.20). Genes: metF (FR932_18510, A0A5J6WR04)
  (6S)-5-methyl-5,6,7,8-tetrahydrofolate + NAD(+) = (6R)-5,10-methylene-5,6,7,8-tetrahydrofolate + NADH + H(+) [RHEA:19821]
Member: formate--tetrahydrofolate ligase (EC 6.3.4.3). Genes: fhs (FR932_11310, A0A5J6WTX0)
  (6S)-5,6,7,8-tetrahydrofolate + formate + ATP = (6R)-10-formyltetrahydrofolate + ADP + phosphate [RHEA:20221]
Member: methenyltetrahydrofolate cyclohydrolase (EC 3.5.4.9); methylenetetrahydrofolate dehydrogenase (NADP(+)) (EC 1.5.1.5). Genes: folD (FR932_03395, A0A5J6WG47)
  (6R)-5,10-methenyltetrahydrofolate + H2O = (6R)-10-formyltetrahydrofolate + H(+) [RHEA:23700]
  (6R)-5,10-methylene-5,6,7,8-tetrahydrofolate + NADP(+) = (6R)-5,10-methenyltetrahydrofolate + NADPH [RHEA:22812]
Other members. Genes: FR932_14360 (A0A5J6WND7)
